Organism: Nitrospira japonica. Proteins placed by automatic annotation (unreviewed entries).

Member: 6-carboxytetrahydropterin synthase (EC 4.1.2.50). Genes: pts (NSJP_0406, A0A1W1I0P8), NSJP_0585 (A0A1W1I190)
  7,8-dihydroneopterin 3'-triphosphate + H2O = 6-carboxy-5,6,7,8-tetrahydropterin + triphosphate + acetaldehyde + 2 H(+) [RHEA:27966]
Member: 7-carboxy-7-deazaguanine synthase (EC 4.3.99.3). Genes: queE (NSJP_1317, A0A1W1I3M7)
  6-carboxy-5,6,7,8-tetrahydropterin + H(+) = 7-carboxy-7-carbaguanine + NH4(+) [RHEA:27974]
Member: 7-cyano-7-deazaguanine synthase (EC 6.3.4.20). Genes: queC (NSJP_2278, A0A1W1I626)
  7-carboxy-7-carbaguanine + NH4(+) + 2 ATP = 7-cyano-7-carbaguanine + 2 AMP + 2 diphosphate + 2 H(+) [RHEA:27982]

Pathway: 7-cyano-7-deazaguanine biosynthesis (purine metabolism) in Nitrospira japonica.
